Organism: Fructilactobacillus lindneri DSM 20690 = JCM 11027. Proteins placed by automatic annotation (unreviewed entries).

Sub-pathway: CoA from (R)-pantothenate
Step 1 of 5: pantothenate kinase (EC 2.7.1.33). Genes: coaA (IV52_GL000929, A0A0R2JX13)
  (R)-pantothenate + ATP = (R)-4'-phosphopantothenate + ADP + H(+) [RHEA:16373]
Step 3 of 5: phosphopantothenoylcysteine decarboxylase (EC 4.1.1.36); phosphopantothenate--cysteine ligase (CTP) (EC 6.3.2.5). Genes: coaBC (IV52_GL000454, A0A0R2JPH1)
  N-[(R)-4-phosphopantothenoyl]-L-cysteine + H(+) = (R)-4'-phosphopantetheine + CO2 [RHEA:16793]
  (R)-4'-phosphopantothenate + L-cysteine + CTP = N-[(R)-4-phosphopantothenoyl]-L-cysteine + CMP + diphosphate + H(+) [RHEA:19397]
Step 4 of 5: pantetheine-phosphate adenylyltransferase (EC 2.7.7.3). Genes: coaD (IV52_GL001272, A0A0R2JMB1)
  (R)-4'-phosphopantetheine + ATP + H(+) = 3'-dephospho-CoA + diphosphate [RHEA:19801]
Step 5 of 5: dephospho-CoA kinase (EC 2.7.1.24). Genes: coaE (IV52_GL000506, A0A0R2JYE8)
  3'-dephospho-CoA + ATP = ADP + CoA + H(+) [RHEA:18245]

Pathway: coenzyme A biosynthesis (cofactor biosynthesis) in Fructilactobacillus lindneri DSM 20690 = JCM 11027.
